7-cyano-7-deazaguanine biosynthesis in Methanobrevibacter filiformis

Class: Purine metabolism. Proteins placed by automatic annotation (unreviewed entries).

Member: 7-carboxy-7-deazaguanine synthase (EC 4.3.99.3). Genes: queE (MBFIL_11660, A0A166APE1)
  6-carboxy-5,6,7,8-tetrahydropterin + H(+) = 7-carboxy-7-carbaguanine + NH4(+) [RHEA:27974]
Member: 7-cyano-7-deazaguanine synthase (EC 6.3.4.20). Genes: queC_2 (MBFIL_19570, A0A165YUH5)
  7-carboxy-7-carbaguanine + NH4(+) + 2 ATP = 7-cyano-7-carbaguanine + 2 AMP + 2 diphosphate + 2 H(+) [RHEA:27982]
